Organism: Pisciglobus halotolerans. Proteins placed by automatic annotation (unreviewed entries).

Member: coproporphyrinogen III oxidase (coproporphyrin-forming) (EC 1.3.3.15). Genes: SAMN04489868_11518 (A0A1I3C9I4)
  coproporphyrinogen III + 3 O2 = coproporphyrin III + 3 H2O2 [RHEA:43436]

Pathway: protoheme biosynthesis (porphyrin-containing compound metabolism) in Pisciglobus halotolerans.
